Organism: Phialocephala subalpina. Proteins placed by automatic annotation (unreviewed entries).

Member: tRNA (guanine(46)-N(7))-methyltransferase (EC 2.1.1.33). Genes: TRM8 (PAC_11027, A0A1L7X7Y7)
  guanosine(46) in tRNA + S-adenosyl-L-methionine = N(7)-methylguanosine(46) in tRNA + S-adenosyl-L-homocysteine [RHEA:42708]
Other members. Genes: PAC_00463 (A0A1L7WD26)

Pathway: N(7)-methylguanine-tRNA biosynthesis (trna modification) in Phialocephala subalpina.
